UDP-alpha-D-glucuronate biosynthesis in Salipiger profundus

Class: Nucleotide-sugar biosynthesis. Proteins placed by automatic annotation (unreviewed entries).

Sub-pathway: UDP-alpha-D-glucuronate from UDP-alpha-D-glucose
Step 1 of 1: UDP-glucose 6-dehydrogenase (EC 1.1.1.22). Genes: Ga0080559_TMP5144 (A0A1U7DDJ9), Ga0080559_TMP5239 (A0A1U7DDX1)
  UDP-alpha-D-glucose + 2 NAD(+) + H2O = UDP-alpha-D-glucuronate + 2 NADH + 3 H(+) [RHEA:23596]
